Propanoate metabolism - Actinomadura parvosata subsp. kistnae
KEGG pathway noa00640
Organism: Actinomadura parvosata subsp. kistnae (Prokaryotes > Bacteria > Actinomycetota > Nonomuraea)
Derived from the reference map by orthology, which does not show that the pathway is active here.
Class: Metabolism > Carbohydrate metabolism

Propanoyl-CoA metabolism, propanoyl-CoA => succinyl-CoA (module M00741, partly present):
1) Propanoyl-CoA => (S)-Methylmalonyl-CoA. ATP + Propanoyl-CoA + HCO3- <=> ADP + Orthophosphate + (S)-Methylmalonyl-CoA (R01859, EC 6.4.1.3). Catalysed by acetyl-CoA/propionyl-CoA/long-chain acyl-CoA carboxylase, biotin carboxylase, biotin carboxyl carrier protein: BKM31_39355; propionyl-CoA/long-chain acyl-CoA carboxylase carboxyl transferase subunit: BKM31_39135.
2) (S)-Methylmalonyl-CoA <=> (R)-Methylmalonyl-CoA. (R)-Methylmalonyl-CoA <=> (S)-Methylmalonyl-CoA (R02765, EC 5.1.99.1). Catalysed by methylmalonyl-CoA/ethylmalonyl-CoA epimerase: BKM31_56820, BKM31_36335.
3) (R)-Methylmalonyl-CoA <=> Succinyl-CoA (R00833, EC 5.4.99.2). Catalysed by methylmalonyl-CoA mutase: BKM31_26855, BKM31_26860.

Further reactions:
- Propenoyl-CoA <=> 3-Hydroxypropionyl-CoA. 3-Hydroxypropionyl-CoA <=> Propenoyl-CoA + H2O (R03045, EC 4.2.1.17). Catalysed by enoyl-CoA hydratase: BKM31_53150, BKM31_52255.
- 3-Oxopropanoate => Acetyl-CoA. 3-Oxopropanoate + CoA + NAD+ <=> Acetyl-CoA + CO2 + NADH + H+ (R00705, EC 1.2.1.18, 1.2.1.27). Catalysed by malonate-semialdehyde dehydrogenase (acetylating) / methylmalonate-semialdehyde dehydrogenase: BKM31_34995, BKM31_10675.
- 3-Oxopropanoate => Acetyl-CoA. 3-Oxopropanoate + CoA + NADP+ <=> Acetyl-CoA + CO2 + NADPH + H+ (R00706, EC 1.2.1.18). Catalysed by malonate-semialdehyde dehydrogenase (acetylating) / methylmalonate-semialdehyde dehydrogenase: BKM31_34995, BKM31_10675.
- Propanoyl-CoA <=> Propionyladenylate. Propionyladenylate + CoA <=> AMP + Propanoyl-CoA (R00926, EC 6.2.1.1, 6.2.1.17). Catalysed by acetyl-CoA synthetase: BKM31_35020, BKM31_43535; propionyl-CoA synthetase: prpE (BKM31_24250).
- Propionyladenylate <=> Propanoate. ATP + Propanoate <=> Diphosphate + Propionyladenylate (R01354, EC 6.2.1.1, 6.2.1.17). Catalysed by acetyl-CoA synthetase: BKM31_35020, BKM31_43535; propionyl-CoA synthetase: prpE.
- Propanoate <=> Propanoyl-CoA. ATP + Propanoate + CoA <=> ADP + Orthophosphate + Propanoyl-CoA (R00920, EC 6.2.1.13). Catalysed by acetate---CoA ligase (ADP-forming): BKM31_56840.
- Propanoyl-CoA => 2-Oxobutanoate. 2 Oxidized ferredoxin + 2-Oxobutanoate + CoA <=> 2 Reduced ferredoxin + Propanoyl-CoA + CO2 + 2 H+ (R01199, EC 1.2.7.1). Catalysed by pyruvate ferredoxin oxidoreductase alpha subunit: porA (BKM31_18780); pyruvate ferredoxin oxidoreductase beta subunit: BKM31_18785; pyruvate ferredoxin oxidoreductase gamma subunit: BKM31_18775.
- Propanoyl phosphate <=> Propanoyl-CoA. Propanoyl-CoA + Orthophosphate <=> Propanoyl phosphate + CoA (R00921, EC 2.3.1.8). Catalysed by phosphate acetyltransferase: BKM31_55805.
- 2-Oxobutanoate <=> Propanoyl-CoA. 2-Oxobutanoate + CoA <=> Propanoyl-CoA + Formate (R06987, EC 2.3.1.54). Catalysed by formate C-acetyltransferase: BKM31_18180.
- Thiamin diphosphate + 2-Oxobutanoate => 2-(alpha-Hydroxypropyl)thiamine diphosphate. 2-Oxobutanoate + Thiamin diphosphate <=> 2-(alpha-Hydroxypropyl)thiamine diphosphate + CO2 (R10996, EC 1.2.4.4). Catalysed by 2-oxoisovalerate dehydrogenase E1 component subunit alpha: BKM31_48695, BKM31_07390; 2-oxoisovalerate dehydrogenase E1 component subunit beta: BKM31_48700, BKM31_07385; 2-oxoisovalerate dehydrogenase E1 component: BKM31_02245.
- 2-(alpha-Hydroxypropyl)thiamine diphosphate + Enzyme N6-(lipoyl)lysine <=> Enzyme N6-(S-propyldihydrolipoyl)lysine + Thiamin diphosphate (R10997, EC 1.2.4.4). Catalysed by 2-oxoisovalerate dehydrogenase E1 component subunit alpha: BKM31_48695, BKM31_07390; 2-oxoisovalerate dehydrogenase E1 component subunit beta: BKM31_48700, BKM31_07385; 2-oxoisovalerate dehydrogenase E1 component: BKM31_02245.
- Enzyme N6-(S-propyldihydrolipoyl)lysine => Enzyme N6-(dihydrolipoyl)lysine + Propanoyl-CoA. Propanoyl-CoA + Enzyme N6-(dihydrolipoyl)lysine <=> CoA + Enzyme N6-(S-propyldihydrolipoyl)lysine (R10998, EC 2.3.1.168). Catalysed by 2-oxoisovalerate dehydrogenase E2 component (dihydrolipoyl transacylase): BKM31_48705, BKM31_07380.
- Enzyme N6-(dihydrolipoyl)lysine => Enzyme N6-(lipoyl)lysine. Enzyme N6-(dihydrolipoyl)lysine + NAD+ <=> Enzyme N6-(lipoyl)lysine + NADH + H+ (R07618, EC 1.8.1.4). Catalysed by dihydrolipoyl dehydrogenase: BKM31_29125, BKM31_48530.
- Propanoate <=> Propanoyl phosphate. ATP + Propanoate <=> ADP + Propanoyl phosphate (R01353, EC 2.7.2.1). Catalysed by acetate kinase: BKM31_24840, BKM31_55810.
- beta-Alanine <=> 3-Oxopropanoate. beta-Alanine + 2-Oxoglutarate <=> 3-Oxopropanoate + L-Glutamate (R00908, EC 2.6.1.19). Catalysed by 4-aminobutyrate aminotransferase: BKM31_35000; 4-aminobutyrate aminotransferase / (S)-3-amino-2-methylpropionate transaminase / 5-aminovalerate transaminase: BKM31_34980.
- Acetyl-CoA => Malonyl-CoA. ATP + Acetyl-CoA + HCO3- <=> ADP + Orthophosphate + Malonyl-CoA (R00742, EC 6.4.1.2). Catalysed by acetyl-CoA carboxylase, biotin carboxylase subunit: BKM31_22840, BKM31_45845; acetyl-CoA carboxylase biotin carboxyl carrier protein: BKM31_22845, BKM31_45850; acetyl-CoA/propionyl-CoA/long-chain acyl-CoA carboxylase, biotin carboxylase, biotin carboxyl carrier protein: BKM31_39355.
- (S)-Methylmalonate semialdehyde => Propanoyl-CoA. (S)-Methylmalonate semialdehyde + CoA + NAD+ <=> Propanoyl-CoA + CO2 + NADH + H+ (R00935, EC 1.2.1.27). Catalysed by malonate-semialdehyde dehydrogenase (acetylating) / methylmalonate-semialdehyde dehydrogenase: BKM31_34995, BKM31_10675.
- Succinate <=> Succinyl-CoA. ATP + Succinate + CoA <=> ADP + Orthophosphate + Succinyl-CoA (R00405, EC 6.2.1.5). Catalysed by succinyl-CoA synthetase alpha subunit: BKM31_32735, BKM31_39860; succinyl-CoA synthetase beta subunit: BKM31_32740, BKM31_39865.

Compounds on the reference map, across all species:
Acetyl-CoA; Succinate; Thiamin diphosphate; Malonyl-CoA; Succinyl-CoA; beta-Alanine; Propanoyl-CoA; 2-Oxobutanoate; Glycerone phosphate; Propanoate; (S)-Lactate; 3-Oxopropanoate; (S)-Lactaldehyde; Propanal; Acrylic acid; Methylglyoxal; Propane-1,2-diol; (S)-Methylmalonyl-CoA; Propynoate; Lactoyl-CoA; Propenoyl-CoA; 3-Hydroxypropanoate; (R)-Methylmalonyl-CoA; Methylmalonate; 2-Methylcitrate; beta-Alanyl-CoA; Propanoyl phosphate; (Z)-But-2-ene-1,2,3-tricarboxylate; (2S,3R)-3-Hydroxybutane-1,2,3-tricarboxylate; Hydroxyacetone; 3-Hydroxypropionyl-CoA; Propane-1-ol; Propionyladenylate; 2-Hydroxybutanoic acid; 3-Oxopropionyl-CoA; (S)-Methylmalonate semialdehyde; Enzyme N6-(lipoyl)lysine; Enzyme N6-(dihydrolipoyl)lysine; 2-(alpha-Hydroxypropyl)thiamine diphosphate; Enzyme N6-(S-propyldihydrolipoyl)lysine; 2-Methyl-trans-aconitate

Related pathways:
- Glycolysis / Gluconeogenesis; Citrate cycle (TCA cycle); Glycine, serine and threonine metabolism; Cysteine and methionine metabolism; Valine, leucine and isoleucine degradation; beta-Alanine metabolism; Pyruvate metabolism; C5-Branched dibasic acid metabolism; Pantothenate and CoA biosynthesis
